# Protein homeostasis > ubiquitin-proteasome system > membrane-associated protein degradation > ER-associated protein degradation (ERAD) > HRD1 E3 ubiquitin ligase complex > associated plant-specific component PAWH

Organism: Dioscorea dumetorum
Source: MapMan bin assignment (PLAZA 5.0)

Genes assigned to this bin (5):
- DDU157G0020
- DDU274G0209
- DDU444G0142
- DDU510G0006
- DDU513G0005

Identifier: 19.2.4.2.1.6
Parent bin: Protein homeostasis > ubiquitin-proteasome system > membrane-associated protein degradation > ER-associated protein degradation (ERAD) > HRD1 E3 ubiquitin ligase complex
